AGORA2 Acinetobacter sp WC 141: Tetrahydrobiopterin metabolism
Organism: Acinetobacter sp WC 141
3 reactions and 3 genes.

reaction | equation | compartment | EC | gene rule | PMID
6, 7-Dihydropteridine Reductase | 6,7-dihydrobiopterin + H+ + NADH → NAD+ + 5,6,7,8-tetrahydrobiopterin | cytosol | 1.5.1.34 | ACINWC141_RS12790 or ACINWC141_RS18230 | -
GTP Cyclohydrolase I | GTP + H2O → 7,8-dihydroneopterin 3-triphosphate(4-) + Formate + H+ | cytosol | 3.5.4.16 | 903915.3.1578_1.peg | -
NADPH:6, 7-Dihydropteridine Oxidoreductase Ec:1.5.1.34 | 6,7-dihydrobiopterin + H+ + NADPH → NADP+ + 5,6,7,8-tetrahydrobiopterin | cytosol | - | ACINWC141_RS12790 or ACINWC141_RS18230 | -